Organism: Arabidopsis thaliana
Source: MapMan bin assignment (MapMan store resource 532)

Genes assigned to this bin (4):
- APS1 (ATP sulfurylase 1)
- APS2
- APS3 (Pseudouridine synthase/archaeosine transglycosylase-like family protein)
- APS4 (Pseudouridine synthase/archaeosine transglycosylase-like family protein)

MapMan bin: Nutrient uptake > sulfur assimilation > sulfate assimilation > ATP sulfurylase (APS)
Identifier: 25.2.1.1
Parent bin: Nutrient uptake > sulfur assimilation > sulfate assimilation
